Gut microbiome atlas model msp_0462: Reactions with no subsystem (part 2 of 2)
Organism: unclassified Ruminococcaceae (metagenomic species pangenome msp_0462)
393 reactions.

202. (R)-10-Hydroxystearate 10-hydro-lyase, EC 4.2.1.53
   H2O + Oleate => (R)-10-Hydroxystearate  (cytosol)

203. D-O-Phosphoserine phosphohydrolase, EC 3.1.3.3
   H2O + D-O-Phosphoserine => Phosphate + H+ + D-Serine  (cytosol)

204. 2,5-Dihydroxypyridine:oxygen 5,6-oxidoreductase, EC 1.13.11.9
   H2O + O2 + 2,5-Dihydroxypyridine => Formate + 2 H+ + Maleamate  (cytosol)

205. Formyl-L-methionyl peptide amidohydrolase, EC 3.5.1.88
   H2O + Formyl-L-methionyl peptide <=> Formate + H+ + Methionyl peptide  (cytosol)

206. Nucleoside-2',3'-cyclic-phosphate 2'-nucleotidohydrolase, EC 3.1.4.37
   H2O + 2',3'-Cyclic nucleotide => Nucleoside 2'-phosphate  (cytosol)

207. Galactosylglycerol galactohydrolase, EC 3.2.1.23
   H2O + Galactosylglycerol => Glycerol + Galactose  (cytosol)

208. Digalactosylceramide galactohydrolase, EC 3.2.1.22
   H2O + Digalactosylceramide => Galactose + Cerebroside  (cytosol)

209. N-Acetylmuramoyl-Ala amidohydrolase, EC 3.5.1.28
   H2O + N-Acetylmuramoyl-Ala <=> L-Alanine + N-Acetyl-D-muramoate  (cytosol)

210. N-Acetylmuramoyl-Ala amidohydrolase, EC 3.5.1.28
   H2O + N-Acetylmuramoyl-Ala <=> L-Alanine + N-Acetylmuramate  (cytosol)

211. 3-Phospho-D-erythronate hydro-lyase, EC 4.2.1.11
   3-Phospho-D-erythronate <=> H2O + Phosphoenol-4-deoxy-3-tetrulosonate  (cytosol)

212. 1-(1-Alkenyl)-sn-glycero-3-phosphocholine acylhydrolase, EC 3.1.1.5
   H2O + 1-Alkenylglycerophosphocholine => H+ + Glycerophosphocholine + Alkenate  (cytosol)

213. UDPgalactose:beta-D-galactosyl-1,4-N-acetyl-D-glucosamine, EC 2.4.1.87
   UDP-galactose + N-Acetyllactosamine <=> UDP + alpha-D-Galactosyl-1,3-beta-D-galactosyl-1,4-N-acetyl-D-glucosamine  (cytosol)

214. UDPgalactose:beta-D-galactosyl-beta-1,4-N-acetyl-D-glucosaminyl-, EC 2.4.1.87
   UDP-galactose + beta-D-Galactosyl-beta-1,4-N-acetyl-D-glucosaminylglycopeptide <=> UDP + alpha-D-Galactosyl-1,3-D-galactosylbeta-1,4-N-acetyglucosaminyl- glycopeptide  (cytosol)

215. ATP:L-methione S-adenosyltransferase, EC 2.5.1.6
   H2O + ATP + Selenomethionine <=> Phosphate + PPi + Se-Adenosylselenomethionine  (cytosol)

216. dTDP-6-deoxy-L-mannose:NADP+ 4-oxidoreductase, EC 1.1.1.133
   NADPH + H+ + GDP-4-oxo-L-rhamnose => NADP + GDP-L-rhamnose  (cytosol)

217. rxn03282, EC 1.1.1.1
   NAD + 5beta-Cholestane-3alpha,7alpha,26-triol <=> NADH + H+ + 3alpha,7alpha-Dihydroxy-5beta-cholestan-26-al  (cytosol)

218. Undecaprenyl-diphospho-N-acetylmuramoyl-(N-acetylglucosamine)-, EC 6.3.1.2
   ATP + NH3 + Undecaprenyl-diphospho-N-acetylmuramoyl--N-acetylglucosamine-L-ala-D-glu-meso-2-6-diaminopimeloyl-D-ala-D-ala => ADP + Phosphate + H+ + Undecaprenyl-diphospho-N-acetylmuramoyl-(N-acetylglucosamine)-L-alanyl-D-glutaminyl-meso-2,6-diaminopimeloyl-D-alanyl-D-alanine  (cytosol)

219. L-Alanyl-tRNA:UDP-N-acetylmuramoyl-L-alanyl-D-glutamyl-L-lysyl-D-, EC 2.3.2.10
   Undecaprenyl-diphospho-N-acetylmuramoyl-(N-acetylglucosamine)-L-alanyl-D-glutaminyl-meso-2,6-diaminopimeloyl-D-alanyl-D-alanine + 5 Glycyl-tRNA(Gly) => 5 H+ + Undecaprenyl-diphospho-N-acetylmuramoyl-(N-acetylglucosamine)-L- alanyl-D-glutaminyl-meso-2,6-diaminopimeloyl-(glycyl)5-D-alanyl-D- alanine + 5 tRNA(Gly)  (cytosol)

220. L-Alanyl-tRNA:UDP-N-acetylmuramoyl-L-alanyl-D-glutamyl-L-lysyl-D-, EC 2.3.2.10
   4 H+ + Undecaprenyl-diphospho-N-acetylmuramoyl-(N-acetylglucosamine)-L- alanyl-D-isoglutaminyl-L-lysyl-(glycyl)5-D-alanyl-D-alanine + 5 tRNA(Gly) => Undecaprenyl-diphospho-N-acetylmuramoyl-(N-acetylglucosamine)-L-alanyl-D-isoglutaminyl-L-lysyl-D-alanyl-D-alanine + 5 Glycyl-tRNA(Gly)  (cytosol)

221. L-Alanyl-tRNA:UDP-N-acetylmuramoyl-L-alanyl-D-glutamyl-L-lysyl-D-, EC 2.3.2.10
   Undecaprenyl-diphospho-N-acetylmuramoyl-(N-acetylglucosamine)-L-alanyl-D-glutaminyl-L-lysyl-D-alanyl-D-alanine + 5 Glycyl-tRNA(Gly) => 5 H+ + Undecaprenyl-diphospho-N-acetylmuramoyl-(N-acetylglucosamine)-L- alanyl-D-glutaminyl-L-lysyl-(glycyl)5-D-alanyl-D-alanine + 5 tRNA(Gly)  (cytosol)

222. Gal-beta1->3GalNAc-beta1->4Gal-beta1->4Glc-beta1->1'Cer, EC 3.2.1.23
   H2O + GA1 => Galactose + GA2  (cytosol)

223. Mercaptoethanol:cyanide sulfurtransferase, EC 2.8.1.2
   HCN + Thioglycol <=> H+ + Ethanol + Thiocyanate  (cytosol)

224. rxn03548, EC 1.1.1.1
   trans-3-Chloro-2-propene-1-ol => 2 H+ + 3-Chloroallyl aldehyde  (cytosol)

225. rxn03549, EC 1.1.1.1
   cis-3-Chloro-2-propene-1-ol => 2 H+ + 3-Chloroallyl aldehyde  (cytosol)

226. 2-Hydroxy-5-methyl-cis,cis-muconic semialdehyde formylhydrolase, EC 3.7.1.9
   H2O + 2-Hydroxy-5-methyl-cis,cis-muconic semialdehyde => Formate + H+ + 2-Oxohex-trans-4-enoate  (cytosol)

227. trans-hexaprenyltranstransferase, EC 2.5.1.30
   Isopentenyldiphosphate + all-trans-Hexaprenyl diphosphate => PPi + all-trans-Heptaprenyl diphosphate  (cytosol)

228. rxn12008, EC 2.5.1.-
   Isopentenyldiphosphate + all-trans-Heptaprenyl diphosphate => PPi + Farnesylfarnesylgeraniol  (cytosol)

229. (E)-octaprenyl-diphosphate:isopentenyl-diphosphate, EC 2.5.1.11
   Isopentenyldiphosphate + Farnesylfarnesylgeraniol => PPi + Solanesyl diphosphate  (cytosol)

230. (E)-nonaprenyl-diphosphate:isopentenyl-diphosphatenonaprenyltranstransferase, EC 2.5.1.-
   Isopentenyldiphosphate + Solanesyl diphosphate => PPi + all trans Decaprenyl diphosphate  (cytosol)

231. di-trans,poly-cis-decaprenyl-diphosphate:isopentenyl-diphosphate, EC 2.5.1.31
   Isopentenyldiphosphate + all trans Decaprenyl diphosphate => PPi + Bactoprenyl diphosphate  (cytosol)

232. murein polymerizing transglycosylase 2 (three linked units)
   Undecaprenyl-diphospho-N-acetylmuramoyl--N-acetylglucosamine-L-ala-D-glu-meso-2-6-diaminopimeloyl-D-ala-D-ala + two linked disacharide pentapeptide murein units (uncrosslinked, middle of chain) <=> Bactoprenyl diphosphate + three linked disacharide pentapeptide murein units (uncrosslinked, middle of chain)  (cytosol)

233. murein crosslinking transpeptidase 1A:(A2pm->D-ala) (periplasm)
   three linked disacharide pentapeptide murein units (uncrosslinked, middle of chain) <=> 2 D-Alanine + three disacharide linked murein units (pentapeptide crosslinked tetrapeptide (A2pm->D-ala) tetrapeptide corsslinked tetrapeptide (A2pm->D-ala)) (middle of chain)  (cytosol)

234. murein D,D-carboxypeptidase (murein5px4p) (periplasm), EC 3.4.16.4
   H2O + two disacharide linked murein units, pentapeptide crosslinked tetrapeptide (A2pm->D-ala) (middle of chain) <=> D-Alanine + two disacharide linked murein units, tetrapeptide corsslinked tetrapeptide (A2pm->D-ala) (middle of chain)  (cytosol)

235. murein D,D-carboxypeptidase (murein5px4px4p) (periplasm), EC 3.4.16.4
   H2O + three disacharide linked murein units (pentapeptide crosslinked tetrapeptide (A2pm->D-ala) tetrapeptide corsslinked tetrapeptide (A2pm->D-ala)) (middle of chain) <=> D-Alanine + three disacharide linked murein units (tetrapeptide crosslinked tetrapeptide (A2pm->D-ala) & tetrapeptide corsslinked tetrapeptide (A2pm->D-ala)) (middle of chain)  (cytosol)

236. murein D,D-carboxypeptidase (murein5p5p) (periplasm), EC 3.4.16.4
   H2O + two linked disacharide pentapeptide murein units (uncrosslinked, middle of chain) <=> D-Alanine + two linked disacharide pentapeptide and tetrapeptide murein units (uncrosslinked, middle of chain)  (cytosol)

237. murein D,D-carboxypeptidase (murein5p4p) (periplasm), EC 3.4.16.4
   H2O + two linked disacharide pentapeptide and tetrapeptide murein units (uncrosslinked, middle of chain) <=> D-Alanine + two linked disacharide tetrapeptide murein units (uncrosslinked, middle of chain)  (cytosol)

238. murein D,D-carboxypeptidase (murein5p3p) (periplasm), EC 3.4.16.4
   H2O + two linked disacharide pentapeptide and tripeptide murein units (uncrosslinked, middle of chain) <=> D-Alanine + two linked disacharide tetrapeptide and tripeptide murein units (uncrosslinked, middle of chain)  (cytosol)

239. murein L,D-carboxypeptidase (murein4p4p) (periplasm), EC 3.4.17.13
   H2O + two linked disacharide tetrapeptide murein units (uncrosslinked, middle of chain) <=> D-Alanine + two linked disacharide tetrapeptide and tripeptide murein units (uncrosslinked, middle of chain)  (cytosol)

240. murein L,D-carboxypeptidase (murein4p3p) (periplasm), EC 3.4.17.13
   H2O + two linked disacharide tetrapeptide and tripeptide murein units (uncrosslinked, middle of chain) <=> D-Alanine + two linked disacharide tripeptide murein units (uncrosslinked, middle of chain)  (cytosol)

241. D-alanine-poly(phosphoribitol) ligase, EC 6.1.1.13
   45 ATP + 45 D-Alanine + Prenol-45n teichoic acid => 45 PPi + 45 AMP + Prenol-45n teichoic acid-alanine substituted  (cytosol)

242. murein D,D-endopeptidase (murein5px4p) (periplasm)
   H2O + two disacharide linked murein units, pentapeptide crosslinked tetrapeptide (A2pm->D-ala) (middle of chain) <=> two linked disacharide pentapeptide and tetrapeptide murein units (uncrosslinked, middle of chain)  (cytosol)

243. UDPMurAc(oyl-L-Ala-D-gamma-Glu-L-Lys-D-Ala-D-Ala):undecaprenyl-, EC 2.7.8.13
   Undecaprenylphosphate + UDP-N-acetylmuramoyl-L-alanyl-D-glutamyl-L-lysyl-D-alanyl-D-alanine <=> UMP + N-acetylmuramoyl-L-alanyl-D-glutamyl-L-lysyl-D-alanyl-D-alanine-diphosphoundecaprenol  (cytosol)

244. UDP-N-acetylglucosamine-N-acetylmuramyl-(pentapeptide)pyrophosphoryl-undecaprenol N-acetylglucosamine transferase, EC 2.4.1.227
   UDP-N-acetylglucosamine + N-acetylmuramoyl-L-alanyl-D-glutamyl-L-lysyl-D-alanyl-D-alanine-diphosphoundecaprenol <=> UDP + Undecaprenyl-diphospho-N-acetylmuramoyl-(N-acetylglucosamine)-L-alanyl-D-glutamyl-L-lysyl-D-alanyl-D-alanine  (cytosol)

245. Undecaprenyl-diphospho-N-acetylmuramoyl-(N-acetylglucosamine)-, EC 6.3.1.2
   ATP + NH3 + Undecaprenyl-diphospho-N-acetylmuramoyl-(N-acetylglucosamine)-L-alanyl-D-glutamyl-L-lysyl-D-alanyl-D-alanine => ADP + Phosphate + H+ + Undecaprenyl-diphospho-N-acetylmuramoyl-(N-acetylglucosamine)-L-alanyl-D-glutaminyl-L-lysyl-D-alanyl-D-alanine  (cytosol)

246. D-xylulose-5-phosphate:thiamin diphosphate, EC 2.2.1.1, 2.2.1.3
   TPP + D-Xylulose5-phosphate <=> Glyceraldehyde3-phosphate + 2-(1,2-Dihydroxyethyl)-TPP  (cytosol)

247. D-Sedoheptulose-7-phosphate:thiamin diphosphate, EC 2.2.1.1
   TPP + Sedoheptulose7-phosphate <=> ribose-5-phosphate + 2-(1,2-Dihydroxyethyl)-TPP  (cytosol)

248. rxn04866, EC 1.1.1.271
   NADPH + H+ + GDP-4-keto-6-L-deoxygalactose => NADP + GDP-L-fucose  (cytosol)

249. 5'-ribonucleotide phosphohydrolase, EC 3.1.3.5
   H2O + 5'-Ribonucleotide => Phosphate + H+ + Ribonucleoside  (cytosol)

250. Chloride:hydrogen-peroxide oxidoreductase, EC 1.11.1.10
   H2O2 + 2 Cl- + 2 RH <=> 2 H2O + 2 RCl  (cytosol)

251. chloride:hydrogen-peroxide oxidoreductase, EC 1.11.1.10
   H2O2 + Cl- + RH <=> 2 H2O + RCl  (cytosol)

252. (Ribonucleotide)n:(Ribonucleotide)m ligase(AMP-forming), EC 6.5.1.3
   ATP + 3 H+ + RNA <=> PPi + AMP + RNA(circular)  (cytosol)

253. Acyl phosphate phosphohydrolase, EC 3.6.1.7
   H2O + Acyl phosphate => Phosphate + Carboxylic acid + 2 H+  (cytosol)

254. Secondary_alcohol:NAD+ oxidoreductase, EC 1.1.1.1
   NADH + H+ + Ketone => NAD + Secondary alcohol  (cytosol)

255. primary_alcohol:NADP+ oxidoreductase, EC 1.1.1.2, 1.1.1.71
   NADPH + H+ + RCHO => NADP + 1-Alcohol  (cytosol)

256. Orthophosphoric-monoester phosphohydrolase (alkaline optimum), EC 3.1.3.1, 3.1.3.2
   H2O + Phosphate monoester => Phosphate + Alcohol + H+  (cytosol)

257. 2-Lysophosphatidylcholine acylhydrolase, EC 3.1.1.5
   2 H2O + Lecithin => 2 Carboxylic acid + 2 H+ + Glycerophosphocholine  (cytosol)

258. (S)-2-Hydroxy-acid:oxygen 2-oxidoreductase, EC 1.1.3.15
   O2 + (S)-2-Hydroxyacid => H2O2 + 2-Oxo acid  (cytosol)

259. rxn05778, EC 1.4.1.1, 1.4.1.2, 1.4.1.3, 1.4.1.4, 1.4.1.5, 1.4.1.7, 1.4.1.8, 1.4.1.9, 1.4.1.10, 1.4.1.12, 1.4.1.15, 1.4.1.19, 1.4.1.20
   NADH + NH3 + 2-Oxo acid => H2O + NAD + alpha-Amino acid  (cytosol)

260. rxn05779, EC 1.4.1.1, 1.4.1.2, 1.4.1.3, 1.4.1.4, 1.4.1.5, 1.4.1.7, 1.4.1.8, 1.4.1.9, 1.4.1.10, 1.4.1.12, 1.4.1.15, 1.4.1.19, 1.4.1.20
   NADPH + NH3 + 2-Oxo acid => H2O + NADP + alpha-Amino acid  (cytosol)

261. triacylglycerol acylhydrolase, EC 3.1.1.3, 3.1.1.34, 3.1.1.79
   H2O + Triglyceride => Carboxylic acid + H+ + 1,2-Diacyl-sn-glycerol  (cytosol)

262. 1,2-Diacyl-sn-glycerol acylhydrolase, EC 3.1.1.3
   H2O + 1,2-Diacyl-sn-glycerol => Carboxylic acid + H+ + 2-Glyceride  (cytosol)

263. acyl-[acyl-carrier-protein]:NAD+ oxidoreductase, EC 1.3.1.9
   NADH + H+ + trans-2,3-Dehydroacyl-[acyl-carrier protein] => NAD + Acyl-[acyl-carrier protein]  (cytosol)

264. NADH:ubiquinone oxidoreductase, EC 1.6.5.3
   NADH + H+ + Q => NAD + QH2  (cytosol)

265. UDPgalactose:beta-D-galactosyl-1,4-N-acetyl-D-glucosaminide, EC 2.4.1.87
   UDP-galactose + beta-D-Galactosyl-1,4-N-acetyl-D-glucosaminyl-R <=> UDP + alpha-D-Galactosyl-1,3-beta-D-galactosyl-1,4-N-acetyl-D- glucosaminyl-R  (cytosol)

266. rxn06285, EC 2.1.1.72
   S-Adenosyl-L-methionine + DNA adenine => S-Adenosyl-homocysteine + H+ + DNA 6-methylaminopurine  (cytosol)

267. tRNA-uridine uracilmutase, EC 5.4.99.12
   tRNA uridine => tRNA pseudouridine  (cytosol)

268. alpha-L-fucoside fucohydrolase, EC 3.2.1.51
   H2O + alpha-L-Fucoside => Alcohol + L-Fucose  (cytosol)

269. (3R)-3-Hydroxyacyl-CoA hydro-lyase, EC 4.2.1.17
   (R)-3-Hydroxyacyl-CoA <=> H2O + cis-2,3-Dehydroacyl-CoA  (cytosol)

270. S-Adenosyl-L-methionine:unsaturated-phospholipid methyltransferase, EC 2.1.1.79
   S-Adenosyl-L-methionine + Phospholipid olefinic fatty acid => S-Adenosyl-homocysteine + H+ + Phospholipid cyclopropane fatty acid  (cytosol)

271. tRNA-guanine:queuine tRNA-ribosyltransferase, EC 2.4.2.29
   Base Q + tRNA guanine => H+ + Guanine + tRNA queuine  (cytosol)

272. Monoamide of a dicarboxylic acid amidohydrolase, EC 3.5.1.3
   H2O + Monoamide of a dicarboxylic acid => NH3 + Dicarboxylate  (cytosol)

273. (S)-2-haloacid halidohydrolase, EC 3.8.1.2, 3.8.1.10
   H2O + (S)-2-Haloacid <=> 2 H+ + Halide + (R)-2-Hydroxyacid  (cytosol)

274. UDPglucose:poly(glycerol-phosphate) alpha-D-glucosyltransferase, EC 2.4.1.52
   UDP-glucose + (Glycerophosphate)n <=> UDP + alpha-D-Glucosylpoly(glycerol phosphate)  (cytosol)

275. S-(2-Hydroxyacyl)glutathione hydrolase, EC 3.1.2.6
   H2O + S-(2-Hydroxyacyl)glutathione => GSH + 2-Hydroxy carboxylate  (cytosol)

276. arsenate reductase, EC 1.20.4.1
   2 GSH + 2 H+ + Arsenate <=> H2O + Oxidized glutathione + Arsenite  (cytosol)

277. S-Adenosyl-L-methionine:protein-L-isoaspartate O-methyltransferase, EC 2.1.1.77
   S-Adenosyl-L-methionine + Protein L-isoaspartate => S-Adenosyl-homocysteine + Protein L-isoaspartate methyl ester  (cytosol)

278. Aminoacyl-tRNA aminoacylhydrolase, EC 3.1.1.29
   H2O + N-Substituted aminoacyl-tRNA => H+ + tRNA + N-Substituted amino acid  (cytosol)

279. Digalactosyl-diacylglycerol galactohydrolase, EC 3.2.1.22
   H2O + DGDG => Galactose + MGDG  (cytosol)

280. Biotin:apo-[acetyl-CoA:carbondioxide ligase (ADP-forming)] ligase, EC 6.3.4.15
   ATP + H+ + BIOT + Apo-[acetyl-CoA carboxylase] => PPi + AMP + Holo-[acetyl-CoA carboxylase]  (cytosol)

281. D-Galactosyl-N-acetyl-D-galactosaminyl-(N-acetylneuraminyl)-D-, EC 3.2.1.23
   H2O + GM1 => Galactose + GM2  (cytosol)

282. Formate acetyltransferase-glycine, EC 1.97.1.4
   S-Adenosyl-L-methionine + Dihydroflavodoxin + [Formate C-acetyltransferase]-glycine <=> L-Methionine + 5'-Deoxyadenosine + Flavodoxin semiquinone + [Formate C-acetyltransferase]-glycin-2-yl radical  (cytosol)

283. rxn06889, EC 1.1.1.1
   cis-3-Chloro-2-propene-1-ol => 2 H+ + cis-3-Chloroallyl aldehyde  (cytosol)

284. rubredoxin:superoxide oxidoreductase, EC 1.15.1.2
   2 H+ + O2- + Reduced rubredoxin <=> H2O2 + Oxidized rubredoxin  (cytosol)

285. rxn07056, EC 3.5.1.1, 3.5.1.2, 3.5.1.3, 3.5.1.4, 3.5.1.5, 3.5.1.6, 3.5.1.12, 3.5.1.19, 3.5.1.20, 3.5.1.29, 3.5.1.30, 3.5.1.35, 3.5.1.38, 3.5.1.42, 3.5.1.43, 3.5.1.44
   H2O + Amide => NH3 + Carboxylic acid  (cytosol)

286. NADH:quinone oxidoreductase, EC 1.6.5.2
   NADH + H+ + Chinone => NAD + Quinol  (cytosol)

287. 3-oxoacyl-[acyl-carrier-protein] reductase (n-C12:1), EC 1.1.1.100
   NADPH + H+ + 3-oxo-cis-dodec-5-enoyl-[acyl-carrier protein] => NADP + (R)-3-hydroxy-cis-dodec-5-enoyl-[acyl-carrier protein]  (cytosol)

288. 3-oxoacyl-[acyl-carrier-protein] reductase (n-C14:1), EC 1.1.1.100
   NADPH + H+ + 3-oxo-cis-myristol-7-eoyl-[acyl-carrier protein] => NADP + (R)-3-hydroxy-cis-myristol-7-eoyl-[acyl-carrier protein]  (cytosol)

289. 3-oxoacyl-[acyl-carrier-protein] reductase (n-C16:1), EC 1.1.1.100
   NADPH + H+ + 3-oxo-cis-palm-9-eoyl-[acyl-carrier protein] => NADP + (R)-3-hydroxy-cis-palm-9-eoyl-[acyl-carrier protein]  (cytosol)

290. 3-oxoacyl-[acyl-carrier-protein] reductase (n-C18:0), EC 1.1.1.100
   NADPH + H+ + 3-Oxooctadecanoyl-[acyl-carrier protein] => NADP + R-3-Hydroxyoctadecanoyl-acyl-carrierprotein-  (cytosol)

291. 3-oxoacyl-[acyl-carrier-protein] reductase (n-C18:1), EC 1.1.1.100
   NADPH + H+ + 3-oxo-cis-vacc-11-enoyl-[acyl-carrier protein] => NADP + (R)-3-hydroxy-cis-vacc-11-enoyl-[acyl-carrier protein]  (cytosol)

292. 3-oxoacyl-[acyl-carrier-protein] reductase (n-C4:0), EC 1.1.1.100
   NADPH + H+ + Acetoacetyl-ACP => NADP + (R)-3-Hydroxyacyl-[acyl-carrier protein]  (cytosol)

293. cyclopropane fatty acid synthase (Phosphatidylethanolamine, n-C16:0), EC 2.1.1.79
   2 S-Adenosyl-L-methionine + phosphatidylethanolamine dihexadec-9enoyl => 2 S-Adenosyl-homocysteine + 3 H+ + cyclopropane phosphatidylethanolamine dihexadec-9,10-cyclo-anoyl  (cytosol)

294. cyclopropane fatty acid synthase (Phosphatidylethanolamine, n-C18:0), EC 2.1.1.79
   2 S-Adenosyl-L-methionine + phosphatidylethanolamine dioctadec-11-enoyl => 2 S-Adenosyl-homocysteine + 3 H+ + cyclopropane phosphatidylethanolamine dioctadec-11,12-cyclo-anoyl  (cytosol)

295. enoyl-[acyl-carrier-protein] reductase (NADH) (n-C12:1), EC 1.3.1.9
   NADH + H+ + trans-3-cis-5-dodecenoyl-[acyl-carrier protein] => NAD + cis-dodec-5-enoyl-[acyl-carrier protein]  (cytosol)

296. enoyl-[acyl-carrier-protein] reductase (NADH) (n-C14:1), EC 1.3.1.9
   NADH + H+ + trans-3-cis-7-myristoleoyl-[acyl-carrier protein] => NAD + Tetradecenoyl-ACP  (cytosol)

297. fatty-acyl-ACP hydrolase, EC 3.1.2.14
   H2O + Tetradecenoyl-ACP => H+ + ACP + tetradecenoate  (cytosol)

298. enoyl-[acyl-carrier-protein] reductase (NADH) (n-C16:1), EC 1.3.1.9
   NADH + H+ + trans-3-cis-9-palmitoleoyl-[acyl-carrier protein] => NAD + Hexadecenoyl-ACP  (cytosol)

299. fatty-acyl-ACP hydrolase, EC 3.1.2.14
   H2O + Hexadecenoyl-ACP => H+ + ACP + hexadecenoate  (cytosol)

300. enoyl-[acyl-carrier-protein] reductase (NADH) (n-C18:0), EC 1.3.1.9
   NADH + H+ + trans-octadec-2-enoyl-[acyl-carrier protein] => NAD + Octadecanoyl-ACP  (cytosol)

301. enoyl-[acyl-carrier-protein] reductase (NADH) (n-C18:1), EC 1.3.1.9
   NADH + H+ + trans-3-cis-11-vacceoyl-[acyl-carrier protein] => NAD + Octadecenoyl-ACP  (cytosol)

302. fatty-acyl-ACP hydrolase, EC 3.1.2.14
   H2O + Octadecenoyl-ACP => H+ + ACP + octadecenoate  (cytosol)

303. 3-hydroxyacyl-CoA dehydratase (3-hydroxyoctadecanoyl-CoA), EC 4.2.1.17
   H2O + (2E)-Octadecenoyl-CoA => (S)-3-Hydroxyoctadecanoyl-CoA  (cytosol)

304. Glycerophosphodiester phosphodiesterase (Glycerophosphoserine), EC 3.1.4.46
   H2O + Glycerophosphoserine => L-Serine + Glycerol-3-phosphate  (cytosol)

305. Lysophospholipase L1 (2-acylglycerophosphoethanolamine, n-C12:0) (periplasm), EC 3.1.1.5
   H2O + 1-Acyl-sn-glycero-3-phosphoethanolamine dodecanoyl => H+ + Glycerophosphoethanolamine + ddca  (cytosol)

306. Lysophospholipase L1 (2-acylglycerophosphoethanolamine, n-C14:0) (periplasm), EC 3.1.1.5
   H2O + 1-Acyl-sn-glycero-3-phosphoethanolamine tetradecanoyl => H+ + Glycerophosphoethanolamine + Myristic acid  (cytosol)

307. Lysophospholipase L1 (2-acylglycerophosphoethanolamine, n-C14:1) (periplasm), EC 3.1.1.5
   H2O + 1-Acyl-sn-glycero-3-phosphoethanolamine tetradec-7-enoyl => H+ + Glycerophosphoethanolamine + tetradecenoate  (cytosol)

308. Lysophospholipase L1 (2-acylglycerophosphoethanolamine, n-C16:0) (periplasm), EC 3.1.1.5
   H2O + 1-Acyl-sn-glycero-3-phosphoethanolamine hexadecanoyl => H+ + Palmitate + Glycerophosphoethanolamine  (cytosol)

309. Lysophospholipase L1 (2-acylglycerophosphoethanolamine, n-C16:1) (periplasm), EC 3.1.1.5
   H2O + 1-Acyl-sn-glycero-3-phosphoethanolamine hexadec-9-enoyl => H+ + Glycerophosphoethanolamine + hexadecenoate  (cytosol)

310. Lysophospholipase L1 (2-acylglycerophosphoethanolamine, n-C18:0) (periplasm), EC 3.1.1.5
   H2O + H+ + L-2-Lysophosphatidylethanolamine => Glycerophosphoethanolamine + ocdca  (cytosol)

311. Lysophospholipase L1 (2-acylglycerophosphoethanolamine, n-C18:1) (periplasm), EC 3.1.1.5
   H2O + L-2-Lysophosphatidylethanolamine => H+ + Glycerophosphoethanolamine + octadecenoate  (cytosol)

312. Lysophospholipase L1 (2-acylglycerophosphoglycerol, n-C12:0) (periplasm), EC 3.1.1.5
   H2O + 1-Acyl-sn-glycero-3-phosphoglycerol dodecanoyl => H+ + ddca + Glycerophosphoglycerol  (cytosol)

313. Glycerophosphodiester phosphodiesterase (Glycerophosphoglycerol), EC 3.1.4.46
   H2O + Glycerophosphoglycerol => Glycerol-3-phosphate + Glycerol  (cytosol)

314. Lysophospholipase L1 (2-acylglycerophosphoglycerol, n-C14:0) (periplasm), EC 3.1.1.5
   H2O + 1-Acyl-sn-glycero-3-phosphoglycerol tetradecanoyl => H+ + Glycerophosphoglycerol + Myristic acid  (cytosol)

315. Lysophospholipase L1 (2-acylglycerophosphoglycerol, n-C14:1) (periplasm), EC 3.1.1.5
   H2O + 1-Acyl-sn-glycero-3-phosphoglycerol tetradec-7-enoyl => H+ + Glycerophosphoglycerol + tetradecenoate  (cytosol)

316. Lysophospholipase L1 (2-acylglycerophosphoglycerol, n-C16:0) (periplasm), EC 3.1.1.5
   H2O + 1-Acyl-sn-glycero-3-phosphoglycerol hexadecanoyl => H+ + Palmitate + Glycerophosphoglycerol  (cytosol)

317. Lysophospholipase L1 (2-acylglycerophosphoglycerol, n-C16:1) (periplasm), EC 3.1.1.5
   H2O + 1-Acyl-sn-glycero-3-phosphoglycerol hexadec-9-enoyl => H+ + Glycerophosphoglycerol + hexadecenoate  (cytosol)

318. Lysophospholipase L1 (2-acylglycerophosphoglycerol, n-C18:0) (periplasm), EC 3.1.1.5
   H2O + 1-Acyl-sn-glycero-3-phosphoglycerol octadecanoyl => H+ + ocdca + Glycerophosphoglycerol  (cytosol)

319. Lysophospholipase L1 (2-acylglycerophosphoglycerol, n-C18:1) (periplasm), EC 3.1.1.5
   H2O + 1-Acyl-sn-glycero-3-phosphoglycerol octadec-11-enoyl => H+ + Glycerophosphoglycerol + octadecenoate  (cytosol)

320. Lysophospholipase L2 (2-acylglycerophosphotidate, n-C12:0), EC 3.1.1.5
   H2O + 2-dodecanoyl-sn-glycerol 3-phosphate => H+ + Glycerol-3-phosphate + ddca  (cytosol)

321. Lysophospholipase L2 (2-acylglycerophosphotidate, n-C14:0), EC 3.1.1.5
   H2O + 2-tetradecanoyl-sn-glycerol 3-phosphate => H+ + Glycerol-3-phosphate + Myristic acid  (cytosol)

322. Lysophospholipase L2 (2-acylglycerophosphotidate, n-C14:1), EC 3.1.1.5
   H2O + 2-tetradec-7-enoyl-sn-glycerol 3-phosphate => H+ + Glycerol-3-phosphate + tetradecenoate  (cytosol)

323. Lysophospholipase L2 (2-acylglycerophosphotidate, n-C16:0), EC 3.1.1.5
   H2O + 2-hexadecanoyl-sn-glycerol 3-phosphate => H+ + Glycerol-3-phosphate + Palmitate  (cytosol)

324. Lysophospholipase L2 (2-acylglycerophosphotidate, n-C16:1), EC 3.1.1.5
   H2O + 2-hexadec-9-enoyl-sn-glycerol 3-phosphate => H+ + Glycerol-3-phosphate + hexadecenoate  (cytosol)

325. Lysophospholipase L2 (2-acylglycerophosphotidate, n-C18:0), EC 3.1.1.5
   H2O + 2-octadecanoyl-sn-glycerol 3-phosphate => H+ + Glycerol-3-phosphate + ocdca  (cytosol)

326. Lysophospholipase L2 (2-acylglycerophosphotidate, n-C18:1), EC 3.1.1.5
   H2O + 2-octadec-11-enoyl-sn-glycerol 3-phosphate => H+ + Glycerol-3-phosphate + octadecenoate  (cytosol)

327. Lysophospholipase L2 (2-acylglycerophosphoethanolamine, n-C12:0), EC 3.1.1.5
   H2O + 2-Acyl-sn-glycero-3-phosphoethanolamine dodecanoyl => H+ + Glycerophosphoethanolamine + ddca  (cytosol)

328. Lysophospholipase L2 (2-acylglycerophosphoethanolamine, n-C14:0), EC 3.1.1.5
   H2O + 2-Acyl-sn-glycero-3-phosphoethanolamine tetradecanoyl => H+ + Glycerophosphoethanolamine + Myristic acid  (cytosol)

329. Lysophospholipase L2 (2-acylglycerophosphoethanolamine, n-C14:1), EC 3.1.1.5
   H2O + 2-Acyl-sn-glycero-3-phosphoethanolamine tetradec-7-enoyl => H+ + Glycerophosphoethanolamine + tetradecenoate  (cytosol)

330. Lysophospholipase L2 (2-acylglycerophosphoethanolamine, n-C16:0), EC 3.1.1.5
   H2O + 2-Acyl-sn-glycero-3-phosphoethanolamine (n-C16:0) => H+ + Palmitate + Glycerophosphoethanolamine  (cytosol)

331. Lysophospholipase L2 (2-acylglycerophosphoethanolamine, n-C16:1), EC 3.1.1.5
   H2O + 2-Acyl-sn-glycero-3-phosphoethanolamine hexadec-9-enoyl => H+ + Glycerophosphoethanolamine + hexadecenoate  (cytosol)

332. Lysophospholipase L2 (2-acylglycerophosphoethanolamine, n-C18:0), EC 3.1.1.5
   H2O + 2-Acyl-sn-glycero-3-phosphoethanolamine (n-C18:0) => H+ + Glycerophosphoethanolamine + ocdca  (cytosol)

333. Lysophospholipase L2 (2-acylglycerophosphoethanolamine, n-C18:1), EC 3.1.1.5
   H2O + 2-Acyl-sn-glycero-3-phosphoethanolamine octadec-11-enoyl => H+ + Glycerophosphoethanolamine + octadecenoate  (cytosol)

334. Lysophospholipase L2 (2-acylglycerophosphoglycerol, n-C12:0), EC 3.1.1.5
   H2O + 2-Acyl-sn-glycero-3-phosphoglycerol dodecanoyl => H+ + ddca + Glycerophosphoglycerol  (cytosol)

335. Lysophospholipase L2 (2-acylglycerophosphoglycerol, n-C14:0), EC 3.1.1.5
   H2O + 2-Acyl-sn-glycero-3-phosphoglycerol tetradecanoyl => H+ + Glycerophosphoglycerol + Myristic acid  (cytosol)

336. Lysophospholipase L2 (2-acylglycerophosphoglycerol, n-C14:1), EC 3.1.1.5
   H2O + 2-Acyl-sn-glycero-3-phosphoglycerol tetradec-7-enoyl => H+ + Glycerophosphoglycerol + tetradecenoate  (cytosol)

337. Lysophospholipase L2 (2-acylglycerophosphoglycerol, n-C16:0), EC 3.1.1.5
   H2O + 2-Acyl-sn-glycero-3-phosphoglycerol hexadecanoyl => H+ + Palmitate + Glycerophosphoglycerol  (cytosol)

338. Lysophospholipase L2 (2-acylglycerophosphoglycerol, n-C16:1), EC 3.1.1.5
   H2O + 2-Acyl-sn-glycero-3-phosphoglycerol hexadec-9-enoyl => H+ + Glycerophosphoglycerol + hexadecenoate  (cytosol)

339. Lysophospholipase L2 (2-acylglycerophosphoglycerol, n-C18:0), EC 3.1.1.5
   H2O + 2-Acyl-sn-glycero-3-phosphoglycerol octadecanoyl => H+ + ocdca + Glycerophosphoglycerol  (cytosol)

340. Lysophospholipase L2 (2-acylglycerophosphoglycerol, n-C18:1), EC 3.1.1.5
   H2O + 2-Acyl-sn-glycero-3-phosphoglycerol octadec-11-enoyl => H+ + Glycerophosphoglycerol + octadecenoate  (cytosol)

341. murein L,D-carboxypeptidase (murein5px4p) (periplasm), EC 3.4.17.13
   H2O + two disacharide linked murein units, pentapeptide crosslinked tetrapeptide (A2pm->D-ala) (middle of chain) <=> Ala-Ala + two disacharide linked murein units, tripeptide crosslinked tetrapeptide (A2pm->D-ala) (middle of chain)  (cytosol)

342. murein L,D-carboxypeptidase (murein5p5p) (periplasm), EC 3.4.17.13
   H2O + two linked disacharide pentapeptide murein units (uncrosslinked, middle of chain) <=> Ala-Ala + two linked disacharide pentapeptide and tripeptide murein units (uncrosslinked, middle of chain)  (cytosol)

343. murein L,D-carboxypeptidase (murein5px3p) (periplasm), EC 3.4.17.13
   H2O + two disacharide linked murein units, pentapeptide corsslinked tripeptide (A2pm->A2pm) (middle of chain) <=> Ala-Ala + two disacharide linked murein units, tripeptide crosslinked tripeptide (A2pm->A2pm) (middle of chain)  (cytosol)

344. 5'-nucleotidase (dIMP), EC 3.1.3.5
   H2O + dIMP => Phosphate + H+ + Deoxyinosine  (cytosol)

345. polyphosphate kinase, EC 2.7.4.1
   ATP + Phosphate + H+ <=> ADP + PPi  (cytosol)

346. 1,4-alpha-glucan branching enzyme, EC 2.4.1.18
   Amylose <=> Glycogen  (cytosol)

347. cpd00155 phosphorylase, EC 2.4.1.1
   Phosphate + H+ + Glycogen <=> Glucose-1-phosphate + glycogen(n-1)  (cytosol)

348. glycogen phosphorylase, EC 2.4.1.1
   Phosphate + H+ + branching glycogen <=> Glucose-1-phosphate + glycogen(n-1)branch  (cytosol)

349. glycogen synthase (ADPGlc), EC 2.4.1.21
   ADPglucose + glycogen(n-1) <=> ADP + Glycogen  (cytosol)

350. 1,4-alpha-glucan branching enzyme (glycogen -> bglycogen), EC 2.4.1.18
   Glycogen <=> branching glycogen  (cytosol)

351. glycogen synthase (UDPGlc), EC 2.4.1.11
   UDP-glucose + glycogen(n-1) <=> UDP + Glycogen  (cytosol)

352. fatty-acyl-ACP hydrolase, EC 3.1.2.14
   H2O + Octadecynoyl-ACP => H+ + ACP + octadecynoate  (cytosol)

353. 3-hydroxyacyl-CoA dehydratase (3-hydroxyhexacosyl-CoA), peroxisomal, EC 4.2.1.17
   H2O + trans-Hexacos-2-enoyl-CoA <=> (S)-3-Hydroxyhexacosyl-CoA  (cytosol)

354. 4-amino-5-hydroxymethyl-2-methylpyrimidine synthetase
   AIR => Phosphate + Glycolaldehyde + Toxopyrimidine  (cytosol)

355. cytosine 5-methyltransferase, EC 2.1.1.37
   S-Adenosyl-L-methionine + Cytosine => S-Adenosyl-homocysteine + H+ + 5-Methylcytosine  (cytosol)

356. alpha-amylase, EC 3.2.1.1
   Starch <=> Dextrin  (cytosol)

357. xylan 1,4-beta-xylosidase, EC 3.2.1.37
   H2O + 1,4-beta-D-Xylan <=> Xylose  (cytosol)

358. dCMP deaminase (CMP), EC 3.5.4.12
   H2O + CMP + H+ => NH3 + UMP  (cytosol)

359. NAD kinase (GTP), EC 2.7.1.23
   NAD + GTP => NADP + GDP  (cytosol)

360. NAD kinase (dGTP), EC 2.7.1.23
   NAD + dGTP => NADP + dGDP  (cytosol)

361. NAD kinase (dTTP), EC 2.7.1.23
   NAD + TTP => NADP + dTDP  (cytosol)

362. cob(I)alamin adenosyltransferase, EC 2.5.1.17
   H2O + ATP + Cbl <=> Phosphate + PPi + Calomide  (cytosol)

363. Phosphatidylglycerol phosphate phosphatase (Ecoli), EC 3.1.3.27
   H2O + Phosphatidylglycerophosphate => Phosphate + H+ + Phospatidylglycerol (Ecoli)  (cytosol)

364. Poly(glycerol-phosphate) alpha-glucosyltransferase, EC 2.4.1.52
   45 UDP-glucose + Prenol-45n teichoic acid => 45 UDP + Prenol-45n teichoic acid-glucose substituted  (cytosol)

365. palmitoyl-lipoteichoic acid synthesis (n=24), linked, glucose substituted, EC 2.4.1.52
   24 UDP-glucose + Palmitoyllipoteichoic acid (n=24), linked, unsubstituted => 24 UDP + Palmitoyllipoteichoic acid (n=24), linked, glucose substituted  (cytosol)

366. myristoyl-lipoteichoic acid synthesis (n=24), linked, glucose substituted, EC 2.4.1.52
   24 UDP-glucose + Myristoyllipoteichoic acid (n=24), linked, unsubstituted => 24 UDP + Myristoyllipoteichoic acid (n=24), linked, glucose substituted  (cytosol)

367. stearoyl-lipoteichoic acid synthesis (n=24), linked, glucose substituted, EC 2.4.1.52
   24 UDP-glucose + Stearoyllipoteichoic acid (n=24), linked, unsubstituted => 24 UDP + Stearoyllipoteichoic acid (n=24), linked, glucose substituted  (cytosol)

368. isoheptadecanoyl-lipoteichoic acid synthesis (n=24), linked, glucose substituted, EC 2.4.1.52
   24 UDP-glucose + Isoheptadecanoyllipoteichoic acid (n=24), linked, unsubstituted => 24 UDP + Isoheptadecanoyllipoteichoic acid (n=24), linked, glucose substituted  (cytosol)

369. anteisoheptadecanoyl-lipoteichoic acid synthesis (n=24), linked, glucose substituted, EC 2.4.1.52
   24 UDP-glucose + Anteisoheptadecanoyllipoteichoic acid (n=24), linked, unsubstituted => 24 UDP + Anteisoheptadecanoyllipoteichoic acid (n=24), linked, glucose substituted  (cytosol)

370. isotetradecanoyl-lipoteichoic acid synthesis (n=24), linked, glucose substituted, EC 2.4.1.52
   24 UDP-glucose + Isotetradecanoyllipoteichoic acid (n=24), linked, unsubstituted => 24 UDP + Isotetradecanoyllipoteichoic acid (n=24), linked, glucose substituted  (cytosol)

371. isopentadecanoyl-lipoteichoic acid synthesis (n=24), linked, glucose substituted, EC 2.4.1.52
   24 UDP-glucose + Isopentadecanoyllipoteichoic acid (n=24), linked, unsubstituted => 24 UDP + Isopentadecanoyllipoteichoic acid (n=24), linked, glucose substituted  (cytosol)

372. anteisopentadecanoyl-lipoteichoic acid synthesis (n=24), linked, glucose substituted, EC 2.4.1.52
   24 UDP-glucose + Anteisopentadecanoyllipoteichoic acid (n=24), linked, unsubstituted => 24 UDP + Anteisopentadecanoyllipoteichoic acid (n=24), linked, glucose substituted  (cytosol)

373. isohexadecanoyl-lipoteichoic acid synthesis (n=24), linked, glucose substituted, EC 2.4.1.52
   24 UDP-glucose + Isohexadecanoyllipoteichoic acid (n=24), linked, unsubstituted => 24 UDP + Isohexadecanoyllipoteichoic acid (n=24), linked, glucose substituted  (cytosol)

374. rxn11511, EC 3.5.-.-
   H2O + Fructoselysine 6-phosphate <=> L-Lysine + D-glucose-6-phosphate  (cytosol)

375. Lysyl-tRNA synthetase, EC 6.1.1.6
   ATP + L-Lysine + H+ + tRNA(Lys) => PPi + AMP + L-Lysine-tRNA (Lys)  (cytosol)

376. S-Adenosyl-L-methionine:tRNA (guanine-N1-)-methyltransferase, EC 2.1.1.31
   S-Adenosyl-L-methionine + tRNA guanine => S-Adenosyl-homocysteine + H+ + tRNA containing N1-methylguanine  (cytosol)

377. S-Adenosyl-L-methionine:tRNA (guanine-N7-)-methyltransferase, EC 2.1.1.33
   S-Adenosyl-L-methionine + tRNA guanine => S-Adenosyl-homocysteine + tRNA containing N7-methylguanine  (cytosol)

378. rxn11599, EC 3.5.2.6
   H2O + Penicillin G => H+ + Benzylpenicilloic acid  (cytosol)

379. ferrochelatase
   Fe2+ + Protoporphyrin <=> Heme + 2 H+  (cytosol)

380. adenine phosphoribosyltransferase, EC 2.4.2.7
   PPi + AICAR <=> PRPP + C04051  (cytosol)

381. 3-Hydroxybutyryl-CoA-hydratase
   H2O + Crotonyl-CoA <=> 3-Hydroxybutyryl-CoA  (cytosol)

382. 3-Hydroxybutyryl-CoA-reductase
   NAD + 3-Hydroxybutyryl-CoA <=> NADH + H+ + Acetoacetyl-CoA  (cytosol)

383. ferredoxin-NADP reductase, EC 1.18.1.2
   NADP + H+ + ferrodoxin (reduced form 4:2) <=> NADPH + ferrodoxin (oxidized form 4:2)  (cytosol)

384. proline oxidase, EC 1.5.1.2
   L-Proline + Ubiquinone-8 => H+ + 1-Pyrroline-5-carboxylate + Ubiquinol-8  (cytosol)

385. Spermidine dehydrogenase
   4-Aminobutanal + 1,3-Propanediamine + FADH2 => H2O + FAD + Spermidine  (cytosol)

386. Peptidoglycan subunit synthesis
   2 Undecaprenyl-diphospho-N-acetylmuramoyl--N-acetylglucosamine-L-ala-D-glu-meso-2-6-diaminopimeloyl-D-ala-D-ala => 2 H+ + 2 Bactoprenyl diphosphate + two linked disacharide pentapeptide murein units (uncrosslinked, middle of chain)  (cytosol)

387. ATP:N-acetyl-D-hexosamine 1-phosphotransferase, EC 2.7.1.162
   ATP + N-Acetyl-D-hexosamine <=> ADP + N-Acetyl-alpha-D-hexosamine 1-phosphate  (cytosol)

388. [enzyme]-S-sulfanylcysteine:tRNA-uridine sulfurtransferase(ATP-hydrolysing), EC 2.8.1.4
   ATP + tRNA uridine + C15812 <=> PPi + AMP + C15811 + tRNA containing s2U  (cytosol)

389. Nitrite:(acceptor) oxidoreductase, EC 1.7.99.4
   2 H+ + 2 Cytochrome c2+ + Nitrate => H2O + Nitrite + 2 Cytochrome c3+  (cytosol)

390. ATP:[protein]-L-tyrosine O-phosphotransferase (receptor-type), EC 2.7.10.1, 2.7.10.2, 2.7.12.1, 2.7.12.2
   ATP + Protein tyrosine => ADP + Protein tyrosine phosphate  (cytosol)

391. Protein-tyrosine-phosphate phosphohydrolase, EC 3.1.3.48
   H2O + Protein tyrosine phosphate => Phosphate + H+ + Protein tyrosine  (cytosol)

392. S-Adenosyl-L-methionine:protein-L-glutamate O-methyltransferase, EC 2.1.1.80
   S-Adenosyl-L-methionine + Protein glutamate => S-Adenosyl-homocysteine + Protein glutamate methyl ester  (cytosol)

393. Protein-L-glutamate-O4-methyl-ester acylhydrolase, EC 3.1.1.61
   H2O + Protein glutamate methyl ester <=> H+ + Methanol + Protein glutamate  (cytosol)